Protein lipoylation via endogenous pathway in Chelatococcus caeni

Class: Protein modification. Proteins placed by automatic annotation (unreviewed entries).

Sub-pathway: protein N(6)-(lipoyl)lysine from octanoyl-[acyl-carrier-protein]
Step 1 of 2: lipoyl(octanoyl) transferase (EC 2.3.1.181). Genes: lipB (GGR16_000974, A0A840BWY0)
  octanoyl-[ACP] + L-lysyl-[protein] = N(6)-octanoyl-L-lysyl-[protein] + holo-[ACP] + H(+) [RHEA:17665]
Step 2 of 2: lipoyl synthase (EC 2.8.1.8). Genes: lipA (GGR16_001190, A0A840BTK3)
  [[Fe-S] cluster scaffold protein carrying a second [4Fe-4S](2+) cluster] + N(6)-octanoyl-L-lysyl-[protein] + 2 oxidized [2Fe-2S]-[ferredoxin] + 2 S-adenosyl-L-methionine + 4 H(+) = [[Fe-S] cluster scaffold protein] + N(6)-[(R)-dihydrolipoyl]-L-lysyl-[protein] + 4 Fe(3+) + 2 hydrogen sulfide + 2 5'-deoxyadenosine + 2 L-methionine + 2 reduced [2Fe-2S]-[ferredoxin] [RHEA:16585]
